Pathway: Histidine metabolism - Zootoca vivipara (common lizard)
KEGG pathway zvi00340
Organism: Zootoca vivipara (common lizard) (Eukaryotes > Animals > Reptiles > Squamata)
Projected from a reference pathway through KEGG orthologs, so not all of it need apply to this organism.
Class: Metabolism > Amino acid metabolism

[Histidine degradation, histidine => N-formiminoglutamate => glutamate (module M00045, complete in this genome)]
(1) L-Histidine => Urocanate. L-Histidine <=> Urocanate + Ammonia (R01168, EC 4.3.1.3). Catalysed by histidine ammonia-lyase: HAL (118090754).
(2) Urocanate => 4-Imidazolone-5-propanoate. 4-Imidazolone-5-propanoate <=> Urocanate + H2O (R02914, EC 4.2.1.49). Catalysed by urocanate hydratase: UROC1 (118080760).
(3) 4-Imidazolone-5-propanoate => N-Formimino-L-glutamate. 4-Imidazolone-5-propanoate + H2O <=> N-Formimino-L-glutamate (R02288, EC 3.5.2.7). Catalysed by imidazolonepropionase: AMDHD1 (118090756).
(4) N-Formimino-L-glutamate => N-Formyl-L-glutamate. Reaction R02286. No gene is listed for this step.
(5) N-Formyl-L-glutamate => L-Glutamate. Reaction R00525. No gene is listed for this step.
* Alternative to steps 4-5: N-Formimino-L-glutamate <=> L-Glutamate. 5-Formiminotetrahydrofolate + L-Glutamate <=> Tetrahydrofolate + N-Formimino-L-glutamate (R02287, EC 2.1.2.5). Catalysed by glutamate formiminotransferase / formiminotetrahydrofolate cyclodeaminase: FTCD (118097018).

[Further reactions]
* N(pi)-Methyl-L-histidine => beta-Alanyl-N(pi)-methyl-L-histidine. ATP + N(pi)-Methyl-L-histidine + beta-Alanine <=> ADP + Orthophosphate + beta-Alanyl-N(pi)-methyl-L-histidine (R03286, EC 6.3.2.11). Catalysed by carnosine synthase: CARNS1 (118090264).
* beta-Alanyl-N(pi)-methyl-L-histidine => N(pi)-Methyl-L-histidine. beta-Alanyl-N(pi)-methyl-L-histidine + H2O <=> beta-Alanine + N(pi)-Methyl-L-histidine (R03288, EC 3.4.13.20). Catalysed by beta-Ala-His dipeptidase: LOC118089897 (118089897), LOC118090242 (118090242).
* Imidazole-4-acetaldehyde => Imidazole-4-acetate. Imidazole-4-acetaldehyde + NAD+ + H2O <=> Imidazole-4-acetate + NADH + H+ (R04065, EC 1.2.1.3). Catalysed by aldehyde dehydrogenase (NAD+): ALDH2 (118086996), ALDH16A1 (118094181), ALDH3A2 (118096767); aldehyde dehydrogenase family 9 member A1: ALDH9A1 (118078513); aldehyde dehydrogenase family 7 member A1: ALDH7A1 (118076849).
* N-Formyl-L-aspartate => L-Aspartate. N-Formyl-L-aspartate + H2O <=> Formate + L-Aspartate (R00526, EC 3.5.1.15). Catalysed by aspartoacylase: ASPA (118096823).
* L-Histidine => Carnosine. ATP + L-Histidine + beta-Alanine <=> ADP + Orthophosphate + Carnosine (R01164, EC 6.3.2.11). Catalysed by carnosine synthase: CARNS1.
* Carnosine => L-Histidine. Carnosine + H2O <=> beta-Alanine + L-Histidine (R01166, EC 3.4.13.18, 3.4.13.20). Catalysed by beta-Ala-His dipeptidase: LOC118089897, LOC118090242; cytosolic nonspecific dipeptidase: CNDP2 (118089898).
* L-Histidine => Histamine. L-Histidine <=> Histamine + CO2 (R01167, EC 4.1.1.22). Catalysed by histidine decarboxylase: HDC (118092716).
* Histamine => Imidazole-4-acetaldehyde. Histamine + Oxygen + H2O <=> Imidazole-4-acetaldehyde + Ammonia + Hydrogen peroxide (R02150, EC 1.4.3.22). Catalysed by diamine oxidase: AOC1 (118092275).
* Histamine => N-Methylhistamine. S-Adenosyl-L-methionine + Histamine <=> S-Adenosyl-L-homocysteine + N-Methylhistamine (R02155, EC 2.1.1.8). Catalysed by histamine N-methyltransferase: HNMT (118092546).
* N-Methylhistamine => Methylimidazole acetaldehyde. N-Methylhistamine + H2O + Oxygen <=> Methylimidazole acetaldehyde + Ammonia + Hydrogen peroxide (R04674, EC 1.4.3.22, 1.4.3.4). Catalysed by monoamine oxidase: 118084785, 118084786; diamine oxidase: AOC1.
* Methylimidazole acetaldehyde => Methylimidazoleacetic acid. Methylimidazole acetaldehyde + NAD+ + H2O <=> Methylimidazoleacetic acid + NADH + H+ (R04996, EC 1.2.1.5). Catalysed by aldehyde dehydrogenase (NAD(P)+): ALDH3B1 (118090365).
* Carnosine => beta-Alanyl-N(pi)-methyl-L-histidine. S-Adenosyl-L-methionine + Carnosine <=> S-Adenosyl-L-homocysteine + beta-Alanyl-N(pi)-methyl-L-histidine (R02144, EC 2.1.1.22). Catalysed by carnosine N-methyltransferase: CARNMT1 (118076888); carnosine N-methyltransferase: 118092526.

[Modules complete in this genome]
* Histidine degradation, histidine => N-formiminoglutamate => glutamate (M00045)
